One subsystem of EMBL GEMs Brachyspira murdochii DSM 12563, a genome-scale metabolic model of Brachyspira murdochii DSM 12563: 71 reactions and 2 genes.
The model file names no subsystems; reactions are grouped by the subsystem or pathway that their identifiers have in BiGG, VMH, KEGG or MetaCyc, so a group may be only a fragment of its pathway.

1. 23cAMP transport via diffusion (extracellular to periplasm)
   2',3'-Cyclic AMP [extracellular space] ⇌ 2',3'-Cyclic AMP [periplasm]

2. 23cCMP transport via diffusion (extracellular to periplasm)
   2',3'-Cyclic CMP [extracellular space] ⇌ 2',3'-Cyclic CMP [periplasm]

3. 23cGMP transport via diffusion (extracellular to periplasm)
   2',3'-Cyclic GMP [extracellular space] ⇌ 2',3'-Cyclic GMP [periplasm]

4. 23cUMP transport via diffusion (extracellular to periplasm)
   2',3'-Cyclic UMP [extracellular space] ⇌ 2',3'-Cyclic UMP [periplasm]

5. 3 hydroxyphenylacetic acid transport via diffusion extracellular to periplasm
   3 Hydroxyphenylacetic acid [extracellular space] ⇌ 3 Hydroxyphenylacetic acid [periplasm]
   Genes: WP_013113979.1

6. LalaDgluMdap (tripeptide) transport via diffusion (extracellular to periplasm)
   L-alanine-D-glutamate-meso-2,6-diaminoheptanedioate [extracellular space] ⇌ L-alanine-D-glutamate-meso-2,6-diaminoheptanedioate [periplasm]

7. LalaDgluMdapDala (pentapeptide) transport via diffusion (extracellular to periplasm)
   L-alanine-D-glutamate-meso-2,6-diaminoheptanedioate-D-alanine [extracellular space] ⇌ L-alanine-D-glutamate-meso-2,6-diaminoheptanedioate-D-alanine [periplasm]

8. Acetate transport via diffusion (extracellular to periplasm)
   Acetate [extracellular space] ⇌ Acetate [periplasm]
   Genes: WP_013115007.1

9. Adenine transport via diffusion (extracellular to periplasm)
   Adenine [extracellular space] ⇌ Adenine [periplasm]

10. L-alanine transport via diffusion (extracellular to periplasm)
   L-Alanine [extracellular space] ⇌ L-Alanine [periplasm]

11. GlcNAc-anhMurNAc transport via diffusion (extracellular to periplasm)
   N-Acetyl-D-glucosamine(anhydrous)N-Acetylmuramic acid [extracellular space] ⇌ N-Acetyl-D-glucosamine(anhydrous)N-Acetylmuramic acid [periplasm]

12. Arbutin transport via diffusion (extracellular to periplasm)
   Arbutin [extracellular space] → Arbutin [periplasm]

13. Butyrate transport via diffusion (extracellular to periplasm)
   Butyrate (n-C4:0) [extracellular space] ⇌ Butyrate (n-C4:0) [periplasm]
   Genes: WP_013115007.1

14. Calcium (Ca+2) transport via diffusion (extracellular to periplasm), EC 3.6.3.8
   Calcium [extracellular space] ⇌ Calcium [periplasm]
   Genes: WP_013115007.1

15. Cadmium (Cd+2) transport via diffusion (extracellular to periplasm)
   Cadmium [extracellular space] ⇌ Cadmium [periplasm]
   Genes: WP_013115007.1

16. Chloride (Cl-1) transport via diffusion (extracellular to periplasm)
   Chloride [extracellular space] ⇌ Chloride [periplasm]
   Genes: WP_013115007.1

17. CO2 transport via diffusion (extracellular to periplasm)
   CO2 [extracellular space] ⇌ CO2 [periplasm]
   Genes: WP_013115007.1

18. Cobalt (Co+2) transport via diffusion (extracellular to periplasm)
   Co2+ [extracellular space] ⇌ Co2+ [periplasm]
   Genes: WP_013115007.1

19. Copper (Cu+2) transport via diffusion (extracellular to periplasm)
   Cu2+ [extracellular space] ⇌ Cu2+ [periplasm]
   Genes: WP_013115007.1

20. Cyanide transport via diffusion (extracellular to periplasm)
   Hydrogen cyanide [extracellular space] ⇌ Hydrogen cyanide [periplasm]

21. Cytidine transport via diffusion (extracellular to periplasm)
   Cytidine [extracellular space] ⇌ Cytidine [periplasm]

22. D-arabinose transport via diffusion (extracellular to periplasm)
   D Arabinose [extracellular space] ⇌ D Arabinose [periplasm]
   Genes: WP_013113979.1

23. Decanoate transport via diffusion (extracellular to periplasm)
   Decanoate (n-C10:0) [extracellular space] ⇌ Decanoate (n-C10:0) [periplasm]

24. Ethanol transport via diffusion (extracellular to periplasm)
   Ethanol [extracellular space] ⇌ Ethanol [periplasm]
   Genes: WP_013115007.1

25. Iron (II) transport via diffusion (extracellular to periplasm)
   Fe2+ [extracellular space] ⇌ Fe2+ [periplasm]
   Genes: WP_013115007.1

26. Iron (III) transport via diffusion (extracellular to periplasm)
   Fe3+ [extracellular space] ⇌ Fe3+ [periplasm]
   Genes: WP_013115007.1

27. Formate transport via diffusion (extracellular to periplasm)
   Formate [extracellular space] ⇌ Formate [periplasm]
   Genes: WP_013115007.1

28. Fumarate transport via diffusion (extracellular to periplasm)
   Fumarate [extracellular space] ⇌ Fumarate [periplasm]

29. D-glucose 1-phosphate transport via diffusion
   D-Glucose 1-phosphate [extracellular space] ⇌ D-Glucose 1-phosphate [periplasm]

30. D-galactose 1-phosphate transport via diffusion (extracellular to periplasm)
   Alpha-D-Galactose 1-phosphate [extracellular space] ⇌ Alpha-D-Galactose 1-phosphate [periplasm]

31. D-galacturonate transport via diffusion (extracellular to periplasm)
   D-Galacturonate [extracellular space] ⇌ D-Galacturonate [periplasm]
   Genes: WP_013115007.1

32. D-gluconate transport via diffusion (extracellular to periplasm)
   D-Gluconate [extracellular space] ⇌ D-Gluconate [periplasm]

33. D-glucuronat transport via diffusion (extracellular to periplasm)
   D-Glucuronate [extracellular space] ⇌ D-Glucuronate [periplasm]
   Genes: WP_013115007.1

34. Glycerol transport via diffusion (extracellular to periplasm)
   Glycerol [extracellular space] ⇌ Glycerol [periplasm]
   Genes: WP_013115007.1

35. Glycine transport via diffusion (extracellular to periplasm)
   Glycine [extracellular space] ⇌ Glycine [periplasm]

36. Guanosine transport via diffusion (extracellular to periplasm)
   Guanosine [extracellular space] ⇌ Guanosine [periplasm]

37. H2O transport via diffusion (extracellular to periplasm)
   H2O [extracellular space] ⇌ H2O [periplasm]
   Genes: WP_013115007.1 (can also be spontaneous)

38. H2s transport via diffusion (extracellular to periplasm)
   Hydrogen sulfide [extracellular space] ⇌ Hydrogen sulfide [periplasm]

39. Hydrogen transport via diffusion (extracellular to periplasm)
   H2 [extracellular space] ⇌ H2 [periplasm]
   Genes: WP_013115007.1

40. Proton transport via diffusion (extracellular to periplasm)
   H+ [extracellular space] ⇌ H+ [periplasm]
   Genes: WP_013115007.1

41. Hexanoate transport via diffusion (extracellular to periplasm)
   Hexanoate (n-C6:0) [extracellular space] ⇌ Hexanoate (n-C6:0) [periplasm]

42. Hypoxanthine transport via diffusion (extracellular to periplasm)
   Hypoxanthine [extracellular space] ⇌ Hypoxanthine [periplasm]
   Genes: WP_013115007.1

43. L-isoleucine transport via diffusion (extracellular to periplasm)
   L-Isoleucine [extracellular space] ⇌ L-Isoleucine [periplasm]
   Genes: WP_013115007.1

44. Potassium transport via diffusion (extracellular to periplasm)
   Potassium [extracellular space] ⇌ Potassium [periplasm]
   Genes: WP_013115007.1

45. L-alanyl-L-glutamate transport via diffusion (extracellular to periplasm)
   L-alanine-L-glutamate [extracellular space] ⇌ L-alanine-L-glutamate [periplasm]

46. L-leucine transport via diffusion (extracellular to periplasm)
   L-Leucine [extracellular space] ⇌ L-Leucine [periplasm]
   Genes: WP_013115007.1

47. Methanol transport via diffusion (extracellular to periplasm)
   Methanol [extracellular space] ⇌ Methanol [periplasm]
   Genes: WP_013115007.1

48. Magnesium (Mg+2) transport via diffusion (extracellular to periplasm)
   Magnesium [extracellular space] ⇌ Magnesium [periplasm]
   Genes: WP_013115007.1

49. Manganese (Mn+2) transport via diffusion (extracellular to periplasm)
   Mn2+ [extracellular space] ⇌ Mn2+ [periplasm]
   Genes: WP_013115007.1

50. Methanesulfonate transport via diffusion (extracellular to periplasm)
   Methanesulfonate [extracellular space] ⇌ Methanesulfonate [periplasm]
   Genes: WP_013115007.1

51. Sodium transport via diffusion (extracellular to periplasm)
   Sodium [extracellular space] ⇌ Sodium [periplasm]
   Genes: WP_013115007.1

52. Ammonia transport via diffusion (extracellular to periplasm)
   Ammonium [extracellular space] ⇌ Ammonium [periplasm]
   Genes: WP_013115007.1 (can also be spontaneous)

53. Nickel transport via diffusion (extracellular to periplasm)
   Nickel [extracellular space] ⇌ Nickel [periplasm]
   Genes: WP_013115007.1

54. Nitrite transport via diffusion (extracellular to periplasm)
   Nitrite [extracellular space] ⇌ Nitrite [periplasm]
   Genes: WP_013115007.1

55. Nitrate transport via diffusion (extracellular to periplasm)
   Nitrate [extracellular space] ⇌ Nitrate [periplasm]
   Genes: WP_013115007.1

56. Octanoate transport via diffusion (extracellular to periplasm)
   Octanoate (n-C8:0) [extracellular space] ⇌ Octanoate (n-C8:0) [periplasm]

57. Phosphate transport via diffusion (extracellular to periplasm)
   Phosphate [extracellular space] ⇌ Phosphate [periplasm]
   Genes: WP_013115007.1

58. Propionate transport via diffusion
   Propionate (n-C3:0) [extracellular space] ⇌ Propionate (n-C3:0) [periplasm]
   Genes: WP_013115007.1

59. L-proline transport via diffusion (extracellular to periplasm)
   L-Proline [extracellular space] ⇌ L-Proline [periplasm]

60. Pyruvate transport via diffusion (extracellular to periplasm)
   Pyruvate [extracellular space] ⇌ Pyruvate [periplasm]
   Genes: WP_013115007.1

61. L-serine transport via diffusion (extracellular to periplasm)
   L-Serine [extracellular space] ⇌ L-Serine [periplasm]

62. Sulfite transport via diffusion (extracellular to periplasm)
   Sulfite [extracellular space] ⇌ Sulfite [periplasm]
   Genes: WP_013115007.1

63. Sulfate transport via diffusion (extracellular to periplasm)
   Sulfate [extracellular space] ⇌ Sulfate [periplasm]
   Genes: WP_013115007.1

64. Sucrose transport transport via diffusion (extracellular to periplasm)
   Sucrose [extracellular space] ⇌ Sucrose [periplasm]

65. Taurine transport via diffusion (extracellular to periplasm)
   Taurine [extracellular space] ⇌ Taurine [periplasm]
   Genes: WP_013115007.1

66. Thiocyanate transport via diffusion (extracellular to periplasm)
   Thiocyanate [extracellular space] ⇌ Thiocyanate [periplasm]

67. L-threonine transport via diffusion (extracellular to periplasm)
   L-Threonine [extracellular space] ⇌ L-Threonine [periplasm]

68. Trehalose transport via diffusion (extracellular to periplasm)
   Trehalose [extracellular space] ⇌ Trehalose [periplasm]

69. Thiosulfate transport via diffusion (extracellular to periplasm)
   Thiosulfate [extracellular space] ⇌ Thiosulfate [periplasm]
   Genes: WP_013115007.1

70. L-valine transport via diffusion (extracellular to periplasm)
   L-Valine [extracellular space] ⇌ L-Valine [periplasm]
   Genes: WP_013115007.1

71. Zinc (Zn+2) transport via diffusion (extracellular to periplasm)
   Zinc [extracellular space] ⇌ Zinc [periplasm]
   Genes: WP_013115007.1

Subsystem: Transport, Outer Membrane Porin